Organism: Candidatus Nitricoxidivorans perseverans, genome GCA_030246985.1 (Betaproteobacteria); 11 of 16 orthologous groups of one pathway present.

- RsmA, 16S rRNA A1518 and A1519 N6-dimethyltransferase RsmA/KsgA/DIM1 (COG0030; EC 2.1.1.182): OHM77_06465 (WIM06903.1, 261 aa)
  adenosine(1518)/adenosine(1519) in 16S rRNA + 4 S-adenosyl-L-methionine = N(6)-dimethyladenosine(1518)/N(6)-dimethyladenosine(1519) in 16S rRNA + 4 S-adenosyl-L-homocysteine + 4 H(+)
- RsmB, 16S rRNA C967 or C1407 C5-methylase, RsmB/RsmF family (COG0144; EC 2.1.1.176): OHM77_05780 (WIM07041.1, 424 aa), OHM77_08370 (WIM04714.1, 424 aa)
  cytidine(967) in 16S rRNA + S-adenosyl-L-methionine = 5-methylcytidine(967) in 16S rRNA + S-adenosyl-L-homocysteine + H(+)
- RsmD, 16S rRNA G966 N2-methylase RsmD (COG0742; EC 2.1.1.171): OHM77_08555 (WIM04749.1, 185 aa)
  guanosine(966) in 16S rRNA + S-adenosyl-L-methionine = N(2)-methylguanosine(966) in 16S rRNA + S-adenosyl-L-homocysteine + H(+)
- RsmE, 16S rRNA U1498 N3-methylase RsmE (COG1385; EC 2.1.1.193): OHM77_06560 (WIM06922.1, 243 aa)
  uridine(1498) in 16S rRNA + S-adenosyl-L-methionine = N(3)-methyluridine(1498) in 16S rRNA + S-adenosyl-L-homocysteine + H(+)
- RsmG, 16S rRNA G527 N7-methylase RsmG (COG0357; EC 2.1.1.170): OHM77_09255 (WIM07058.1, 190 aa)
  guanosine(527) in 16S rRNA + S-adenosyl-L-methionine = N(7)-methylguanosine(527) in 16S rRNA + S-adenosyl-L-homocysteine
- RmsH, 16S rRNA C1402 N4-methylase RsmH (COG0275; EC 2.1.1.199): OHM77_11975 (WIM05388.1, 306 aa)
  cytidine(1402) in 16S rRNA + S-adenosyl-L-methionine = N(4)-methylcytidine(1402) in 16S rRNA + S-adenosyl-L-homocysteine + H(+)
- RsmI, 16S rRNA C1402 (ribose-2'-O) methylase RsmI (COG0313; EC 2.1.1.198): OHM77_03375 (WIM06341.1, 237 aa), OHM77_11950 (WIM07081.1, 282 aa)
  cytidine(1402) in 16S rRNA + S-adenosyl-L-methionine = 2'-O-methylcytidine(1402) in 16S rRNA + S-adenosyl-L-homocysteine + H(+)
- RimM, 16S rRNA maturation factor RimM (COG0806): OHM77_12695 (WIM05521.1, 166 aa)
- RsuA, 16S rRNA U516 or 23S rRNA U2605 pseudouridylate synthase RsuA (COG1187; EC 5.4.99.19): OHM77_01475 (WIM05989.1, 253 aa), OHM77_05330 (WIM06689.1, 240 aa)
  uridine(516) in 16S rRNA = pseudouridine(516) in 16S rRNA
- YbeY, 16S rRNA maturation RNase YbeY (COG0319): OHM77_07680 (WIM04588.1, 150 aa)
- RlmE, 16S rRNA U1369 methylase RlmE/FtsJ (COG0293): OHM77_13285 (WIM07095.1, 199 aa)
Not found in this genome: RsmC (COG2813), IMP4 (COG2136), Nop10 (COG2260), Tsr3 (COG2042), GAR1 (COG3277)

Pathway or system: 16S rRNA modification.
